Phosphatidylethanolamine biosynthesis in Cordyceps militaris CM01

Class: Phospholipid metabolism. Proteins placed by automatic annotation (unreviewed entries).

Sub-pathway: phosphatidylethanolamine from CDP-diacylglycerol
Step 1 of 2: CDP-diacylglycerol--serine O-phosphatidyltransferase (EC 2.7.8.8). Genes: CCM_01247 (G3J418)
  a CDP-1,2-diacyl-sn-glycerol + L-serine = a 1,2-diacyl-sn-glycero-3-phospho-L-serine + CMP + H(+) [RHEA:16913]
Step 2 of 2: phosphatidylserine decarboxylase (EC 4.1.1.65). Genes: PSD1 (CCM_05648, G3JKQ1), PSD2 (CCM_08421, G3JR82)
  a 1,2-diacyl-sn-glycero-3-phospho-L-serine + H(+) = a 1,2-diacyl-sn-glycero-3-phosphoethanolamine + CO2 [RHEA:20828]

Not placed at a step:
Other members. Genes: CCM_09577 (G3JUT6)
